Organism: Oryza sativa Japonica Group
Source: MapMan bin assignment (MapMan store resource 541)

Canonical component alpha (1):
LOC4338448

Non-canonical component alpha (4):
LOC4350030, LOC4339891, LOC4352684, LOC4347992

Component beta (1):
- LOC4333680 (guanine nucleotide-binding protein subunit beta-like)

Component gamma (3):
- LOC107278176 (guanine nucleotide-binding protein subunit gamma 2-like)
- LOC4333518 (guanine nucleotide-binding protein subunit gamma 1-like)
- LOC4347178 (guanine nucleotide-binding protein subunit gamma 4-like)

MapMan bin: Multi-process regulation > G-protein-dependent signalling > heterotrimeric G-protein complex
Identifier: 27.9.2
Parent bin: Multi-process regulation > G-protein-dependent signalling
Child terms with annotated genes: Multi-process regulation > G-protein-dependent signalling > heterotrimeric G-protein complex > canonical component alpha (GPA) (1); Multi-process regulation > G-protein-dependent signalling > heterotrimeric G-protein complex > non-canonical component alpha (XLG) (4); Multi-process regulation > G-protein-dependent signalling > heterotrimeric G-protein complex > component beta (1); Multi-process regulation > G-protein-dependent signalling > heterotrimeric G-protein complex > component gamma (3)
